Isoquinoline alkaloid biosynthesis in Providencia alcalifaciens Dmel2
Subsystem of AGORA2 Providencia alcalifaciens Dmel2, a genome-scale metabolic model of Providencia alcalifaciens Dmel2, version 2.01. It holds 3 reactions and 3 genes.
Reactions are grouped by the subsystem they have in other AGORA2 strains.

1. (R)-reticuline:NADP+ oxidoreductase
   1,2-Dehydroreticulinium + Nicotinamide adenine dinucleotide phosphate - reduced ⇌ Nicotinamide adenine dinucleotide phosphate + (R)-Reticuline  (cytoplasm)
   Genes: WP_036959880.1

2. S-Adenosyl-L-methionine:unsaturated-phospholipid methyltransferase
   S-Adenosyl-L-methionine + Phospholipid olefinic fatty acid ⇌ S-Adenosyl-L-homocysteine + proton + Phospholipid methylene fatty acid  (cytoplasm)
   Genes: OO9_RS17560

3. tetrahydropalmatine:oxygen oxidoreductase
   proton + 2 O2 + Tetrahydropalmatine → 2 Hydrogen peroxide + Palmatine  (cytoplasm)
   Genes: WP_006662146.1